Pathway: One carbon pool by folate - Sphingobium xenophagum
KEGG pathway shyd00670
Organism: Sphingobium xenophagum (Prokaryotes > Bacteria > Alphaproteobacteria > Sphingobium)
Genes are placed on KEGG's reference pathway by orthology. The organism may not use every step.
Class: Metabolism > Metabolism of cofactors and vitamins

## C1-unit interconversion, prokaryotes (module M00140, partly present)
1) Tetrahydrofolate <=> 5,10-Methylenetetrahydrofolate. 5,10-Methylenetetrahydrofolate + Glycine + H2O <=> Tetrahydrofolate + L-Serine (R00945, EC 2.1.2.1). Catalysed by glycine hydroxymethyltransferase: glyA (CJD35_14585).
2) 5,10-Methylenetetrahydrofolate <=> 5,10-Methenyltetrahydrofolate. 5,10-Methylenetetrahydrofolate + NADP+ <=> 5,10-Methenyltetrahydrofolate + NADPH (R01220, EC 1.5.1.5). Catalysed by methylenetetrahydrofolate dehydrogenase (NADP+) / methenyltetrahydrofolate cyclohydrolase: CJD35_07555, CJD35_16390.
3) 5,10-Methenyltetrahydrofolate <=> 10-Formyltetrahydrofolate. 5,10-Methenyltetrahydrofolate + H2O <=> 10-Formyltetrahydrofolate + H+ (R01655, EC 3.5.4.9). Catalysed by methylenetetrahydrofolate dehydrogenase (NADP+) / methenyltetrahydrofolate cyclohydrolase: CJD35_07555, CJD35_16390.
4) 10-Formyltetrahydrofolate <=> Tetrahydrofolate. Reaction R00943. No gene is listed for this step.

## Methionine degradation (module M00035, partly present)
1) L-Methionine => S-Adenosyl-L-methionine. Orthophosphate + Diphosphate + S-Adenosyl-L-methionine <=> ATP + L-Methionine + H2O (R00177, EC 2.5.1.6). Catalysed by S-adenosylmethionine synthetase: CJD35_00435.
2) S-Adenosyl-L-methionine => S-Adenosyl-L-homocysteine. Reaction R04858. No gene is listed for this step.
3) S-Adenosyl-L-homocysteine => L-Homocysteine. S-Adenosyl-L-homocysteine + H2O <=> Adenosine + L-Homocysteine (R00192, EC 3.13.2.1). Catalysed by adenosylhomocysteinase: CJD35_13090.
4) L-Serine + L-Homocysteine => L-Cystathionine. Reaction R01290. No gene is listed for this step.

## Further reactions
* 5-Methyltetrahydrofolate <=> Tetrahydrofolate. 5-Methyltetrahydrofolate + L-Homocysteine <=> Tetrahydrofolate + L-Methionine (R00946, EC 2.1.1.13). Catalysed by 5-methyltetrahydrofolate--homocysteine methyltransferase: CJD35_09405, metH (CJD35_09410).
* Tetrahydrofolate <=> 5,10-Methylenetetrahydrofolate. [Protein]-S8-aminomethyldihydrolipoyllysine + Tetrahydrofolate <=> Dihydrolipoylprotein + 5,10-Methylenetetrahydrofolate + Ammonia (R04125, EC 2.1.2.10). Catalysed by glycine cleavage system T protein (aminomethyltransferase): CJD35_10495.
* 5,10-Methylenetetrahydrofolate <=> Dihydrofolate. dUMP + 5,10-Methylenetetrahydrofolate <=> Dihydrofolate + dTMP (R02101, EC 2.1.1.45). Catalysed by thymidylate synthase: thyA (CJD35_13315).
* Dihydrofolate <=> Tetrahydrofolate. Tetrahydrofolate + NAD+ <=> Dihydrofolate + NADH + H+ (R00936, EC 1.5.1.3). Catalysed by dihydrofolate reductase: CJD35_00940.
* Dihydrofolate <=> Tetrahydrofolate. Tetrahydrofolate + NADP+ <=> Dihydrofolate + NADPH + H+ (R00939, EC 1.5.1.3). Catalysed by dihydrofolate reductase: CJD35_00940.
* 5,10-Methylenetetrahydrofolate => 5-Methyltetrahydrofolate. 5-Methyltetrahydrofolate + NAD+ <=> 5,10-Methylenetetrahydrofolate + NADH + H+ (R07168, EC 1.5.1.54). Catalysed by methylenetetrahydrofolate reductase (NADH): metF (CJD35_09400), CJD35_16380.
* 5,10-Methenyltetrahydrofolate => Folinic acid. Folinic acid <=> 5,10-Methenyltetrahydrofolate + H2O (R02300, EC 2.1.2.10). Catalysed by glycine cleavage system T protein (aminomethyltransferase): CJD35_10495.
* Folinic acid => 5,10-Methenyltetrahydrofolate. ATP + Folinic acid + H+ <=> ADP + Orthophosphate + 5,10-Methenyltetrahydrofolate (R02301, EC 6.3.3.2). Catalysed by 5-formyltetrahydrofolate cyclo-ligase: CJD35_13270.
* 5,10-Methenyltetrahydrofolate => Tetrahydrofolate. 5'-Phosphoribosylglycinamide + 5,10-Methenyltetrahydrofolate + H2O <=> 5'-Phosphoribosyl-N-formylglycinamide + Tetrahydrofolate (R04326, EC 2.1.2.2). Catalysed by phosphoribosylglycinamide formyltransferase 1: CJD35_07500.
* 10-Formyltetrahydrofolate => Tetrahydrofolate. 10-Formyltetrahydrofolate + H2O <=> Formate + Tetrahydrofolate (R00944, EC 3.5.1.10). Catalysed by formyltetrahydrofolate deformylase: purU (CJD35_16385).
* 10-Formyltetrahydrofolate <=> Tetrahydrofolate. 10-Formyltetrahydrofolate + 5'-Phosphoribosylglycinamide <=> Tetrahydrofolate + 5'-Phosphoribosyl-N-formylglycinamide (R04325, EC 2.1.2.2). Catalysed by phosphoribosylglycinamide formyltransferase 1: CJD35_07500.
* 10-Formyltetrahydrofolate <=> Tetrahydrofolate. 10-Formyltetrahydrofolate + 1-(5'-Phosphoribosyl)-5-amino-4-imidazolecarboxamide <=> Tetrahydrofolate + 1-(5'-Phosphoribosyl)-5-formamido-4-imidazolecarboxamide (R04560, EC 2.1.2.3). Catalysed by phosphoribosylaminoimidazolecarboxamide formyltransferase / IMP cyclohydrolase: CJD35_03825.
* Folate => Tetrahydrofolate. Tetrahydrofolate + 2 NAD+ <=> Folate + 2 NADH + 2 H+ (R00937, EC 1.5.1.3). Catalysed by dihydrofolate reductase: CJD35_00940.
* Folate => Tetrahydrofolate. Tetrahydrofolate + 2 NADP+ <=> Folate + 2 NADPH + 2 H+ (R00940, EC 1.5.1.3). Catalysed by dihydrofolate reductase: CJD35_00940.
* Folate <=> Dihydrofolate. Dihydrofolate + NAD+ <=> Folate + NADH + H+ (R02235, EC 1.5.1.3). Catalysed by dihydrofolate reductase: CJD35_00940.
* Folate <=> Dihydrofolate. Dihydrofolate + NADP+ <=> Folate + NADPH + H+ (R02236, EC 1.5.1.3). Catalysed by dihydrofolate reductase: CJD35_00940.

## Other genes on the map
* CJD35_10505: aminomethyl-transferring glycine dehydrogenase [K00282; EC 1.4.4.2]
* CJD35_10510: glycine dehydrogenase (aminomethyl-transferring) [K00283; EC 1.4.4.2]
* lpdA (CJD35_01585): dihydrolipoyl dehydrogenase [K00382; EC 1.8.1.4]
* lpdA (CJD35_13410): dihydrolipoyl dehydrogenase [K00382; EC 1.8.1.4]
* lpdA (CJD35_19875): dihydrolipoyl dehydrogenase [K00382; EC 1.8.1.4]
* gcvH (CJD35_10500): glycine cleavage system protein H [K02437]

## Modules complete in this genome
* Glycine cleavage system (M00621)
